Organism: Mimulus guttatus
Source: MguttatusCyc enzyme list, placed on PMN pathways by enzyme name (computationally predicted pathway/genome database)

Reaction steps:
1. trans-caffeate + coenzyme A + ATP => (E)-caffeoyl-CoA + AMP + diphosphate (EC 6.2.1.12)
   no enzyme is linked to this step in the database
2. (E)-caffeoyl-CoA + L-quinate <=> chlorogenate + coenzyme A (EC 2.3.1)
   enzyme: hydroxycinnamoyl CoA quinate transferase, encoded by Migut.K00045
3. D-glucarate + chlorogenate => 2-O-caffeoylglucarate + L-quinate (EC 2.3.1.98)
   enzyme: chlorogenic acid:glucaric acid O-caffeoyltransferase, encoded by Migut.O00752, Migut.E00778, Migut.M01598, Migut.M01634, Migut.M01617, Migut.M01622, Migut.N02005, Migut.C00277

Genes (9): Migut.K00045, Migut.O00752, Migut.E00778, Migut.M01598, Migut.M01634, Migut.M01617, Migut.M01622, Migut.N02005, Migut.C00277

Pathway name: caffeoylglucarate biosynthesis

Identifier: PWY-6673
Pathway class: Phenylpropanoid Derivative Biosynthesis
Linked pathways: trans-caffeate -> phenylpropanoid biosynthesis, initial reactions
Evidence in the reference record: computational

Summary (from the reference record of this pathway):
In Solanum lycopersicum cotyledons, the major intermediates of phenylpropanoid metabolism are chlorogenic acid and 2-O-caffeoylglucarate. In quantitative analysis these two compounds appear to be in a precursor-product relation. Protein extracts of tomato cotyledons were able to catalyze the formation of caffeoylglucaric acid when chlorogenic acid was supplied as the acyl donor [PMID 16665274]. Glucaric acid is the oxidation product of glucose and 2-O-caffeoylglucarate is the acylated product. The biosynthesis of the hydrocinnamic acid esters has for long been thought be similar to the caffeic acid ester, the chlorogenic acid. Alternate routes of enzymic synthesis are being pursued such as the possibility of chlorogenic acid acting as an acyl donor molecule for caffeoyltransferases [PMID 16667263]. Leaves of Solanum lycopersicum plants accumulate caffeate esters with quinate, glucarate and galactarate. These esters are formed by the action of three enzymes; caffeate CoA ligase, caffeoyl-CoA quinate caffeoyltransferase and chlorogenate-glucarate caffeoyltransferase as shown in the above pathway [PMID 20880851].
